D-Amino acid metabolism - Jatrophihabitans telluris
KEGG pathway jtl00470
Organism: Jatrophihabitans telluris (Prokaryotes > Bacteria > Actinomycetota > Jatrophihabitans)
The steps and any description are KEGG's general ones. This genome's genes are matched to them by orthology.
Only part of this genome's gene assignments is listed here.
Class: Metabolism > Metabolism of other amino acids

Reactions
  D-Arginine => D-Ornithine. D-Arginine + H2O <=> D-Ornithine + Urea (R02458, EC 3.5.3.10). Catalysed by guanidinobutyrase / D-arginase: speB (M6D93_07515), speB (M6D93_11655).
  L-Alanine <=> D-Alanine (R00401, EC 5.1.1.1). Catalysed by alanine racemase: alr (M6D93_16645).
  D-Glutamine => D-Glutamate. D-Glutamine + H2O <=> D-Glutamate + Ammonia (R01579, EC 3.5.1.2). Catalysed by phosphoribosylformylglycinamidine synthase subunit PurQ / glutaminase: purQ (M6D93_18725).
  D-Glutamate => UDP-N-acetylmuramoyl-L-alanyl-D-glutamate. ATP + UDP-N-acetylmuramoyl-L-alanine + D-Glutamate <=> ADP + Orthophosphate + UDP-N-acetylmuramoyl-L-alanyl-D-glutamate (R02783, EC 6.3.2.9). Catalysed by UDP-N-acetylmuramoylalanine--D-glutamate ligase: murD (M6D93_12870).
  L-Glutamate <=> D-Glutamate (R00260, EC 5.1.1.3). Catalysed by glutamate racemase: murI (M6D93_06215).
  LL-2,6-Diaminoheptanedioate <=> meso-2,6-Diaminoheptanedioate (R02735, EC 5.1.1.7). Catalysed by diaminopimelate epimerase: dapF (M6D93_10495).
  meso-2,6-Diaminoheptanedioate => L-Lysine. meso-2,6-Diaminoheptanedioate <=> L-Lysine + CO2 (R00451, EC 4.1.1.20). Catalysed by diaminopimelate decarboxylase: lysA (M6D93_07555).
